A KEGG organism pathway
Organism: Corynebacterium provencense (Prokaryotes > Bacteria > Actinomycetota > Corynebacterium)
Projected from a reference pathway through KEGG orthologs, so not all of it need apply to this organism.

Reactions
  Anthraniloyl-CoA => 2-Methylquinolin-4-ol. Anthraniloyl-CoA + 2 Malonyl-CoA <=> 2-Methylquinolin-4-ol + 3 CO2 + 3 CoA (R12049, EC 2.3.1.-). Catalysed by acyl carrier protein: acpM (Csp1_17320).
  O-Phospho-L-serine => N-[(2S)-2-Amino-2-carboxyethyl]-L-glutamate. O-Phospho-L-serine + L-Glutamate <=> N-[(2S)-2-Amino-2-carboxyethyl]-L-glutamate + Orthophosphate (R11705, EC 2.5.1.140). Catalysed by N-(2-amino-2-carboxyethyl)-L-glutamate synthase: sbnA (Csp1_04610).

This pathway is Biosynthesis of various antibiotics - Corynebacterium provencense.
KEGG pathway cpre00998
Class: Metabolism > Biosynthesis of other secondary metabolites
